EMBL GEMs Leptospira meyeri serovar Hardjo str Went 5: Nucleotide Salvage Pathway
Organism: Leptospira meyeri serovar Hardjo str Went 5
85 reactions and 50 genes.
The model file names no subsystems; reactions are grouped by the subsystem or pathway that their identifiers have in BiGG, VMH, KEGG or MetaCyc, so a group may be only a fragment of its pathway.

- Adenine + H+ + H2O -> Hypoxanthine + Ammonium in the cytosol. Adenine deaminase (EC 3.5.4.2), encoded by CLV96_RS05510 [WP_004788813_1].
- Hypoxanthine + 5-Phospho-alpha-D-ribose 1-diphosphate -> IMP + Diphosphate in the cytosol. Hypoxanthine phosphoribosyltransferase (Hypoxanthine) (EC 2.4.2.8), encoded by hpt [WP_004787481_1].
- H2O + IMP -> Inosine + Phosphate in the cytosol. 5'-nucleotidase (IMP) (EC 3.1.3.5), encoded by surE [WP_004784709_1].
- ATP + Inosine -> ADP + H+ + IMP in the cytosol. Insosine kinase (EC 2.7.1.73), no gene assigned.
- Deoxyinosine + Phosphate <-> 2-Deoxy-D-ribose 1-phosphate + Hypoxanthine in the cytosol. Purine-nucleoside phosphorylase (Deoxyinosine) (EC 2.4.2.4), no gene assigned.
- Deoxyuridine + Phosphate <-> 2-Deoxy-D-ribose 1-phosphate + Uracil in the cytosol. Deoxyuridine phosphorylase (EC 2.4.2.4), no gene assigned.
- AMP + ATP <-> 2 ADP in the cytosol. Adenylate kinase (EC 2.7.4.3), encoded by CLV96_RS01080 [WP_004783833_1].
- AMP + GTP <-> ADP + GDP in the cytosol. Adentylate kinase (GTP) (EC 2.7.4.4), encoded by CLV96_RS01080 [WP_004783833_1] or CLV96_RS06300 [WP_004785244_1].
- ATP -> CAMP + Diphosphate in the cytosol. Adenylate cyclase (EC 4.6.1.1), encoded by WP_004784743.1 or CLV96_RS13850 [WP_004785704_1] or CLV96_RS17565 [WP_004786722_1] or WP_004787143.1 or CLV96_RS16840 [WP_004787542_1] or CLV96_RS05005 [WP_004789194_1] or WP_040917170.1.
- CAMP + H2O -> AMP + H+ in the cytosol. 3',5'-cyclic-nucleotide phosphodiesterase (EC 3.1.4.53), encoded by CLV96_RS10540 [WP_004785298_1] or CLV96_RS17775 [WP_004785417_1] or CLV96_RS09500 [WP_004787134_1].
- Adenine + 5-Phospho-alpha-D-ribose 1-diphosphate -> AMP + Diphosphate in the cytosol. Adenine phosphoribosyltransferase (EC 2.4.2.8), encoded by CLV96_RS15350 [WP_004788008_1].
- 2 ATP + H+ -> P1,P4-Bis(5'-adenosyl) tetraphosphate + Diphosphate in the cytosol. Ap4A synthetase (EC 2.7.7), encoded by WP_004783938.1.
- P1,P4-Bis(5'-adenosyl) tetraphosphate + H2O -> 2 ADP + 2 H+ in the cytosol. Ap4A hydrolase (EC 3.6.1.41), encoded by CLV96_RS02175 [WP_004789096_1].
- ATP + H+ + H2O -> ITP + Ammonium in the cytosol. ATP amine hydrolysis (spontaneous) (EC 3.5.4.18), spontaneous (no gene).
- AMP + ITP <-> ADP + IDP in the cytosol. Adentylate kinase (ITP), encoded by CLV96_RS01080 [WP_004783833_1].
- H2O + ITP -> H+ + IDP + Phosphate in the cytosol. Nucleoside-triphosphatase (ITP) (EC 3.6.1.5), encoded by WP_004786666.1.
- H2O + ITP -> H+ + IMP + Diphosphate in the cytosol. Nucleoside triphosphate pyrophosphorylase (itp) (EC 3.6.1.8), encoded by mazG [WP_004784122_1] or rdgB [WP_081581534_1].
- Cytosine + H+ + H2O -> Ammonium + Uracil in the cytosol. Cytosine deaminase (EC 3.5.4.1), encoded by CLV96_RS11115 [WP_004785357_1].
- ATP + CMP <-> ADP + CDP in the cytosol. Cytidylate kinase (CMP) (EC 2.7.4.25), encoded by cmk [WP_004786408_1].
- ATP + CDP <-> ADP + CTP in the cytosol. Nucleoside-diphosphate kinase (ATP:CDP) (EC 2.7.4.6), encoded by CLV96_RS10605 [WP_012387121_1].
- CTP + H2O -> CDP + H+ + Phosphate in the cytosol. Nucleoside-triphosphatase (CTP) (EC 3.6.1.5), encoded by WP_004786666.1.
- CDP + H+ + Phosphoenolpyruvate -> CTP + Pyruvate in the cytosol. Pyruvate kinase(4) (EC 2.7.1.40), encoded by pyk [WP_004784302_1].
- CTP + H2O -> CMP + H+ + Diphosphate in the cytosol. Nucleoside triphosphate pyrophosphorylase (ctp) (EC 3.6.1.8), encoded by mazG [WP_004784122_1] or WP_004786001.1.
- CDP + Reduced thioredoxin -> DCDP + H2O + Oxidized thioredoxin in the cytosol. Ribonucleoside-diphosphate reductase (CDP) (EC 1.17.4.1), encoded by trxA [WP_004786415_1] or CLV96_RS02550 [WP_004788861_1].
- ATP + DCMP <-> ADP + DCDP in the cytosol. Cytidylate kinase (dCMP) (EC 2.7.4.25), encoded by cmk [WP_004786408_1].
- ATP + DCDP <-> ADP + DCTP in the cytosol. Nucleoside-diphosphate kinase (ATP:dCDP) (EC 2.7.4.6), encoded by CLV96_RS10605 [WP_012387121_1].
- DCTP + H+ + H2O -> DUTP + Ammonium in the cytosol. DCTP deaminase (EC 3.5.4.13), encoded by dcd [WP_004784529_1].
- DUTP + H2O -> DUMP + H+ + Diphosphate in the cytosol. DUTP diphosphatase (EC 3.6.1.23), encoded by mazG [WP_004784122_1] or dut [WP_004788686_1].
- DUMP + H2O -> Deoxyuridine + Phosphate in the cytosol. 5'-nucleotidase (dUMP) (EC 3.1.3.89), encoded by surE [WP_004784709_1].
- ATP + Deoxyuridine -> ADP + DUMP + H+ in the cytosol. Deoxyuridine kinase (ATP:Deoxyuridine) (EC 2.7.1.21), no gene assigned.
- DUMP + 5,10-Methylenetetrahydrofolate -> 7,8-Dihydrofolate + DTMP in the cytosol. Thymidylate synthase (EC 2.1.1.45), encoded by CLV96_RS17240 [WP_004785005_1].
- ATP + DTMP <-> ADP + DTDP in the cytosol. DTMP kinase (EC 2.7.4.9), encoded by tmk [WP_004788878_1].
- ATP + DTDP <-> ADP + DTTP in the cytosol. Nucleoside-diphosphate kinase (ATP:dTDP) (EC 2.7.4.6), encoded by CLV96_RS10605 [WP_012387121_1].
- DTTP + H2O -> DTMP + H+ + Diphosphate in the cytosol. Nucleoside triphosphate pyrophosphorylase (dttp) (EC 3.6.1.19), encoded by mazG [WP_004784122_1].
- DTMP + H2O -> Phosphate + Thymidine in the cytosol. 5'-nucleotidase (dTMP) (EC 3.1.3.89), encoded by surE [WP_004784709_1].
- ATP + Thymidine -> ADP + DTMP + H+ in the cytosol. Thymidine kinase (ATP:thymidine) (EC 2.7.1.21), no gene assigned.
- ATP + DUMP <-> ADP + DUDP in the cytosol. Uridylate kinase (dUMP) (EC 2.7.4.9), encoded by pyrH [WP_004786252_1] or cmk [WP_004786408_1] or tmk [WP_004788878_1].
- ATP + DUDP <-> ADP + DUTP in the cytosol. Nucleoside-diphosphate kinase (ATP:dUDP) (EC 2.7.4.6), encoded by CLV96_RS10605 [WP_012387121_1].
- DCTP + H2O -> DCMP + H+ + Diphosphate in the cytosol. Nucleoside triphosphate pyrophosphorylase (dctp) (EC 3.6.1.65), encoded by mazG [WP_004784122_1] or WP_004786001.1.
- DCMP + H2O -> Deoxycytidine + Phosphate in the cytosol. 5'-nucleotidase (dCMP) (EC 3.1.3.89), encoded by surE [WP_004784709_1].
- 2 GTP -> 2 Diphosphate + Cyclic diguanosine monophosphate in the cytosol. Diguanylate cyclase, encoded by WP_004784680.1 or CLV96_RS11295 [WP_004784807_1] or CLV96_RS18640 [WP_004785430_1] or CLV96_RS11485 [WP_004785458_1] or CLV96_RS17100 [WP_004787748_1] or CLV96_RS14540 [WP_004788085_1] or dgcR [WP_004788274_1] or CLV96_RS01590 [WP_004788432_1] or CLV96_RS01685 [WP_004788741_1] or CLV96_RS04390 [WP_004789018_1].
- GTP + H+ + H2O -> Ammonium + XTP in the cytosol. GTP amine hydrolysis (spontaneous), spontaneous (no gene).
- H2O + XTP -> H+ + Diphosphate + Xanthosine 5'-phosphate in the cytosol. Nucleoside triphosphate pyrophosphorylase (xtp) (EC 3.6.1.66), encoded by rdgB [WP_081581534_1].
- H2O + Xanthosine 5'-phosphate -> Phosphate + Xanthosine in the cytosol. 5'-nucleotidase (XMP) (EC 3.1.3.5), encoded by surE [WP_004784709_1].
- GTP -> 3',5'-Cyclic GMP + Diphosphate in the cytosol. Guanylate cyclase (EC 4.6.1.2), encoded by CLV96_RS05005 [WP_004789194_1] or WP_040917170.1.
- 3',5'-Cyclic GMP + H2O -> GMP + H+ in the cytosol. 3',5'-cyclic-nucleotide phosphodiesterase (EC 3.1.4.35), encoded by CLV96_RS10540 [WP_004785298_1] or CLV96_RS17775 [WP_004785417_1].
- ATP + GMP <-> ADP + GDP in the cytosol. Guanylate kinase (GMP:ATP) (EC 2.7.4.8), encoded by CLV96_RS06300 [WP_004785244_1].
- GMP + H2O -> Guanosine + Phosphate in the cytosol. 5'-nucleotidase (GMP) (EC 3.1.3.5), encoded by surE [WP_004784709_1].
- ATP + Guanosine -> ADP + GMP + H+ in the cytosol. Guanosine kinase (EC 2.7.1.73), no gene assigned.
- Guanine + H+ + H2O -> Ammonium + Xanthine in the cytosol. Guanine deaminase (EC 3.5.4.3), encoded by CLV96_RS11115 [WP_004785357_1] or CLV96_RS05295 [WP_004788778_1].
- 5-Phospho-alpha-D-ribose 1-diphosphate + Xanthine -> Diphosphate + Xanthosine 5'-phosphate in the cytosol. Xanthine phosphoribosyltransferase (EC 2.4.2.8), no gene assigned.
- Guanine + 5-Phospho-alpha-D-ribose 1-diphosphate -> GMP + Diphosphate in the cytosol. Guanine phosphoribosyltransferase (EC 2.4.2.8), encoded by hpt [WP_004787481_1].
- H2O + 5-Phosphoguanylyl(3->5)guanosine -> 2 GMP + H+ in the cytosol. Linear diguanylate phosphodiesterase, no gene assigned.
- ATP + GDP <-> ADP + GTP in the cytosol. Nucleoside-diphosphate kinase (ATP:GDP) (EC 2.7.4.6), encoded by CLV96_RS10605 [WP_012387121_1].
- ATP + UDP <-> ADP + UTP in the cytosol. Nucleoside-diphosphate kinase (ATP:UDP) (EC 2.7.4.6), encoded by CLV96_RS10605 [WP_012387121_1].
- H2O + UTP -> H+ + Diphosphate + UMP in the cytosol. Nucleoside triphosphate pyrophosphorylase (utp) (EC 3.6.1.8), encoded by mazG [WP_004784122_1].
- H2O + UMP -> Phosphate + Uridine in the cytosol. 5'-nucleotidase (UMP) (EC 3.1.3.5), encoded by surE [WP_004784709_1].
- ATP + Uridine -> ADP + H+ + UMP in the cytosol. Uridine kinase  ATPUridine (EC 2.7.1.48), no gene assigned.
- ATP + UMP <-> ADP + UDP in the cytosol. UMP kinase (EC 2.7.4.4), encoded by pyrH [WP_004786252_1] or cmk [WP_004786408_1].
- ATP + H+ + Nicotinate D-ribonucleotide <-> Deamino-NAD+ + Diphosphate in the cytosol. Nicotinate-nucleotide adenylyltransferase (EC 2.7.7.18), encoded by CLV96_RS02095 [WP_004788828_1].
- CMP + H2O -> Cytidine + Phosphate in the cytosol. 5'-nucleotidase (CMP) (EC 3.1.3.91), encoded by surE [WP_004784709_1].
- AMP + H2O -> Adenosine + Phosphate in the cytosol. 5'-nucleotidase (AMP) (EC 3.1.3.5), encoded by surE [WP_004784709_1].
- Adenosine + H+ + H2O -> Inosine + Ammonium in the cytosol. Adenosine deaminase (EC 3.5.4.4), encoded by CLV96_RS10230 [WP_004785166_1] or add [WP_004786665_1].
- Adenosine + ATP -> ADP + AMP + H+ in the cytosol. Adenosine kinase (EC 2.7.1.74), encoded by CLV96_RS01080 [WP_004783833_1] or WP_004787611.1.
- GTP + H2O -> GDP + H+ + Phosphate in the cytosol. Nucleoside-triphosphatase (GTP) (EC 3.6.5.6), encoded by WP_004786666.1.
- GTP + H2O -> GMP + H+ + Diphosphate in the cytosol. Nucleoside triphosphate pyrophosphorylase (gtp) (EC 3.6.1.8), encoded by mazG [WP_004784122_1].
- ATP + H2O -> AMP + H+ + Diphosphate in the cytosol. Nucleoside triphosphate pyrophosphorylase (atp) (EC 3.6.1.8), encoded by mazG [WP_004784122_1].
- H+ + Phosphoenolpyruvate + UDP -> Pyruvate + UTP in the cytosol. Pyruvate kinase(2) (EC 2.7.1.40), encoded by pyk [WP_004784302_1].
- GDP + H+ + Phosphoenolpyruvate -> GTP + Pyruvate in the cytosol. Pyruvate kinase(3) (EC 2.7.1.40), encoded by pyk [WP_004784302_1].
- ADP + Reduced thioredoxin -> DADP + H2O + Oxidized thioredoxin in the cytosol. Ribonucleoside-diphosphate reductase (ADP) (EC 1.17.4.1), encoded by trxA [WP_004786415_1] or CLV96_RS02550 [WP_004788861_1].
- ATP + DAMP <-> ADP + DADP in the cytosol. Deoxyadenylate kinase (EC 2.7.4.3), encoded by CLV96_RS01080 [WP_004783833_1] or CLV96_RS14020 [WP_004785506_1].
- ATP + DADP <-> ADP + DATP in the cytosol. Nucleoside-diphosphate kinase (ATP:dADP) (EC 2.7.4.6), encoded by CLV96_RS10605 [WP_012387121_1].
- DATP + H+ + H2O -> DITP + Ammonium in the cytosol. DATP amine hydrolysis (spontaneous), spontaneous (no gene).
- DITP + H2O -> DIMP + H+ + Diphosphate in the cytosol. Nucleoside triphosphate pyrophosphorylase (ditp) (EC 3.6.1.66), encoded by mazG [WP_004784122_1] or rdgB [WP_081581534_1].
- DIMP + H2O -> Deoxyinosine + Phosphate in the cytosol. 5'-nucleotidase (dIMP), no gene assigned.
- DATP + H2O -> DAMP + H+ + Diphosphate in the cytosol. Nucleoside triphosphate pyrophosphorylase (datp) (EC 3.6.1.19), encoded by mazG [WP_004784122_1].
- DAMP + H2O -> Deoxyadenosine + Phosphate in the cytosol. 5'-nucleotidase (dAMP) (EC 3.1.3.89), encoded by surE [WP_004784709_1].
- Deoxyadenosine + H+ + H2O -> Deoxyinosine + Ammonium in the cytosol. Deoxyadenosine deaminase (EC 3.5.4.4), encoded by CLV96_RS10230 [WP_004785166_1] or add [WP_004786665_1].
- GDP + Reduced thioredoxin -> DGDP + H2O + Oxidized thioredoxin in the cytosol. Ribonucleoside-diphosphate reductase (GDP) (EC 1.17.4.1), encoded by trxA [WP_004786415_1] or CLV96_RS02550 [WP_004788861_1].
- ATP + DGMP <-> ADP + DGDP in the cytosol. Deoxyguanylate kinase (dGMP:ATP) (EC 2.7.4.8), encoded by CLV96_RS06300 [WP_004785244_1].
- ATP + DGDP <-> ADP + DGTP in the cytosol. Nucleoside-diphosphate kinase (ATP:dGDP) (EC 2.7.4.6), encoded by CLV96_RS10605 [WP_012387121_1].
- DGTP + H2O -> DGMP + H+ + Diphosphate in the cytosol. Nucleoside triphosphate pyrophosphorylase (dgtp) (EC 3.6.1.19), encoded by mazG [WP_004784122_1].
- DGMP + H2O -> Deoxyguanosine + Phosphate in the cytosol. 5'-nucleotidase (dGMP) (EC 3.1.3.89), encoded by surE [WP_004784709_1].
- DGTP + H2O -> Deoxyguanosine + Inorganic triphosphate in the cytosol. Nucleoside triphosphate tripolyhydrolase (EC 3.1.5.1), encoded by CLV96_RS03650 [WP_004788991_1].
- Reduced thioredoxin + UDP -> DUDP + H2O + Oxidized thioredoxin in the cytosol. Ribonucleoside-diphosphate reductase (UDP) (EC 1.17.4.1), encoded by trxA [WP_004786415_1] or CLV96_RS02550 [WP_004788861_1].

Genes: CLV96_RS10230, add, CLV96_RS05510, CLV96_RS01080, CLV96_RS06300, WP_004784743.1, CLV96_RS13850, CLV96_RS17565, WP_004787143.1, CLV96_RS16840, CLV96_RS05005, WP_040917170.1, WP_004787611.1, CLV96_RS15350, CLV96_RS02175, WP_004783938.1, CLV96_RS11115, cmk, CLV96_RS14020, dcd, WP_004784680.1, CLV96_RS11295, CLV96_RS18640, CLV96_RS11485, CLV96_RS17100, CLV96_RS14540, dgcR, CLV96_RS01590, CLV96_RS01685, CLV96_RS04390, tmk, mazG, dut, CLV96_RS05295, hpt, CLV96_RS10605, CLV96_RS02095, surE, WP_004786666.1, rdgB, WP_004786001.1, CLV96_RS03650, CLV96_RS10540, CLV96_RS17775, CLV96_RS09500, pyk, trxA, CLV96_RS02550, CLV96_RS17240, pyrH